Organism: Homo sapiens

Predicted complexes listed under this subunit:
[this subunit], ABCA7 [hu.MAP3]

Subunit: CNGA4